MapMan bin: Lipid metabolism > glycerolipid biosynthesis > phosphatidylethanolamine > lyso-phosphatidylethanolamine acyltransferase (LPEAT)
Species: Schrenkiella parvula
Database: MapMan bin assignment (PLAZA 5.0)
Identifier: 5.2.4.4
Parent bin: Lipid metabolism > glycerolipid biosynthesis > phosphatidylethanolamine

Genes assigned to this bin (2):
- Sp5g34790
- Sp4g27710
